Organism: Paenibacillus psychroresistens. Proteins placed by automatic annotation (unreviewed entries).

Sub-pathway: L-valine from pyruvate
Step 1 of 4: acetolactate synthase (EC 2.2.1.6). Genes: ilvB (EHS13_20950, A0A6B8RNP6), ilvB (EHS13_26160, A0A6B8RP35), ilvN (EHS13_26155, A0A6B8RP49), ilvN (EHS13_23445, A0A6B8RPL3), ilvB (EHS13_23450, A0A6B8RQ43)
  2 pyruvate + H(+) = (2S)-2-acetolactate + CO2 [RHEA:25249]
Step 2 of 4: ketol-acid reductoisomerase (NADP(+)) (EC 1.1.1.86); ketol-acid reductoisomerase [NAD(P)(+)] (EC 1.1.1.383). Genes: ilvC (EHS13_26150, A0A6B8RQ41)
  (2R)-2,3-dihydroxy-3-methylbutanoate + NADP(+) = (2S)-2-acetolactate + NADPH + H(+) [RHEA:22068]
  (2R,3R)-2,3-dihydroxy-3-methylpentanoate + NADP(+) = (S)-2-ethyl-2-hydroxy-3-oxobutanoate + NADPH + H(+) [RHEA:13493]
Step 3 of 4: dihydroxy-acid dehydratase (EC 4.2.1.9). Genes: ilvD (EHS13_14590, A0A6B8RJH8)
  (2R)-2,3-dihydroxy-3-methylbutanoate = 3-methyl-2-oxobutanoate + H2O [RHEA:24809]
  (2R,3R)-2,3-dihydroxy-3-methylpentanoate = (S)-3-methyl-2-oxopentanoate + H2O [RHEA:27694]
Step 3 of 4: dihydroxy-acid dehydratase (EC 4.2.1.9). Genes: ilvD (EHS13_23420, A0A6B8RP54)
  (2R,3R)-2,3-dihydroxy-3-methylpentanoate = (S)-3-methyl-2-oxopentanoate + H2O [RHEA:27694]
  (2R)-2,3-dihydroxy-3-methylbutanoate = 3-methyl-2-oxobutanoate + H2O [RHEA:24809]
Step 4 of 4: branched-chain-amino-acid transaminase (EC 2.6.1.42). Genes: ilvE (EHS13_11210, A0A6B8RG24)
  L-leucine + 2-oxoglutarate = 4-methyl-2-oxopentanoate + L-glutamate [RHEA:18321]
  L-isoleucine + 2-oxoglutarate = (S)-3-methyl-2-oxopentanoate + L-glutamate [RHEA:24801]
  L-valine + 2-oxoglutarate = 3-methyl-2-oxobutanoate + L-glutamate [RHEA:24813]
Step 4 of 4: branched-chain-amino-acid transaminase (EC 2.6.1.42). Genes: EHS13_29155 (A0A6B8RSC7)
  L-isoleucine + 2-oxoglutarate = (S)-3-methyl-2-oxopentanoate + L-glutamate [RHEA:24801]
  L-valine + 2-oxoglutarate = 3-methyl-2-oxobutanoate + L-glutamate [RHEA:24813]
  L-leucine + 2-oxoglutarate = 4-methyl-2-oxopentanoate + L-glutamate [RHEA:18321]

Pathway: L-valine biosynthesis (amino-acid biosynthesis) in Paenibacillus psychroresistens.
